Peptidoglycan biosynthesis in Acidiferrobacter thiooxydans

Class: Cell wall biogenesis. Proteins placed by automatic annotation (unreviewed entries).

Member: D-alanine--D-alanine ligase (EC 6.3.2.4). Genes: ddl (C4900_12745, A0A1C2G4L7)
  2 D-alanine + ATP = D-alanyl-D-alanine + ADP + phosphate + H(+) [RHEA:11224]
Member: UDP-N-acetylmuramate dehydrogenase (EC 1.3.1.98). Genes: murB (C4900_12750, A0A368HGM9)
  UDP-N-acetyl-alpha-D-muramate + NADP(+) = UDP-N-acetyl-3-O-(1-carboxyvinyl)-alpha-D-glucosamine + NADPH + H(+) [RHEA:12248]
Member: glutamate racemase (EC 5.1.1.3). Genes: murI (C4900_13330, A0A1C2FY66)
  L-glutamate = D-glutamate [RHEA:12813]
Member: UDP-N-acetylmuramoyl-L-alanine--D-glutamate ligase (EC 6.3.2.9). Genes: murD (C4900_12770, A0A1C2G4C5)
  UDP-N-acetyl-alpha-D-muramoyl-L-alanine + D-glutamate + ATP = UDP-N-acetyl-alpha-D-muramoyl-L-alanyl-D-glutamate + ADP + phosphate + H(+) [RHEA:16429]
Member: UDP-N-acetylglucosamine 1-carboxyvinyltransferase (EC 2.5.1.7). Genes: murA (C4900_13025, A0A368HHD5)
  phosphoenolpyruvate + UDP-N-acetyl-alpha-D-glucosamine = UDP-N-acetyl-3-O-(1-carboxyvinyl)-alpha-D-glucosamine + phosphate [RHEA:18681]
Member: UDP-N-acetylmuramate--L-alanine ligase (EC 6.3.2.8). Genes: murC (C4900_12755, A0A1C2G4B8)
  UDP-N-acetyl-alpha-D-muramate + L-alanine + ATP = UDP-N-acetyl-alpha-D-muramoyl-L-alanine + ADP + phosphate + H(+) [RHEA:23372]
Member: UDP-N-acetylmuramoyl-L-alanyl-D-glutamate--2,6-diaminopimelate ligase (EC 6.3.2.13). Genes: murE (C4900_12785, A0A368HFL6)
  UDP-N-acetyl-alpha-D-muramoyl-L-alanyl-D-glutamate + meso-2,6-diaminopimelate + ATP = UDP-N-acetyl-alpha-D-muramoyl-L-alanyl-gamma-D-glutamyl-meso-2,6-diaminopimelate + ADP + phosphate + H(+) [RHEA:23676]
Member: peptidoglycan glycosyltransferase (EC 2.4.99.28). Genes: mrdB (C4900_01245, A0A1C2FX42), ftsW (C4900_12765, A0A368HDY5), C4900_14580 (A0A368HET9), C4900_11090 (A0A368HFS7)
  [GlcNAc-(1->4)-Mur2Ac(oyl-L-Ala-gamma-D-Glu-L-Lys-D-Ala-D-Ala)](n)-di-trans,octa-cis-undecaprenyl diphosphate + beta-D-GlcNAc-(1->4)-Mur2Ac(oyl-L-Ala-gamma-D-Glu-L-Lys-D-Ala-D-Ala)-di-trans,octa-cis-undecaprenyl diphosphate = [GlcNAc-(1->4)-Mur2Ac(oyl-L-Ala-gamma-D-Glu-L-Lys-D-Ala-D-Ala)](n+1)-di-trans,octa-cis-undecaprenyl diphosphate + di-trans,octa-cis-undecaprenyl diphosphate + H(+) [RHEA:23708]
Member: UDP-N-acetylmuramoyl-tripeptide--D-alanyl-D-alanine ligase (EC 6.3.2.10). Genes: murF (C4900_12780, A0A1C2G4L2)
  D-alanyl-D-alanine + UDP-N-acetyl-alpha-D-muramoyl-L-alanyl-gamma-D-glutamyl-meso-2,6-diaminopimelate + ATP = UDP-N-acetyl-alpha-D-muramoyl-L-alanyl-gamma-D-glutamyl-meso-2,6-diaminopimeloyl-D-alanyl-D-alanine + ADP + phosphate + H(+) [RHEA:28374]
Member: phospho-N-acetylmuramoyl-pentapeptide-transferase (EC 2.7.8.13). Genes: mraY (C4900_12775, A0A1C2G4B9)
  UDP-N-acetyl-alpha-D-muramoyl-L-alanyl-gamma-D-glutamyl-meso-2,6-diaminopimeloyl-D-alanyl-D-alanine + di-trans,octa-cis-undecaprenyl phosphate = di-trans,octa-cis-undecaprenyl diphospho-N-acetyl-alpha-D-muramoyl-L-alanyl-D-glutamyl-meso-2,6-diaminopimeloyl-D-alanyl-D-alanine + UMP [RHEA:28386]
Member: undecaprenyldiphospho-muramoylpentapeptide beta-N-acetylglucosaminyltransferase (EC 2.4.1.227). Genes: murG (C4900_12760, A0A1C2G4G0)
  di-trans,octa-cis-undecaprenyl diphospho-N-acetyl-alpha-D-muramoyl-L-alanyl-D-glutamyl-meso-2,6-diaminopimeloyl-D-alanyl-D-alanine + UDP-N-acetyl-alpha-D-glucosamine = di-trans,octa-cis-undecaprenyl diphospho-[N-acetyl-alpha-D-glucosaminyl-(1->4)]-N-acetyl-alpha-D-muramoyl-L-alanyl-D-glutamyl-meso-2,6-diaminopimeloyl-D-alanyl-D-alanine + UDP + H(+) [RHEA:31227]
Other members. Genes: mviN (C4900_11200, A0A1C2FZE4), C4900_10280 (A0A1C2G2N8), ftsI (C4900_12790, A0A368HE51)
